# ABC transporters - Brevundimonas sp. AJA228-03
KEGG pathway brea02010
Organism: Brevundimonas sp. AJA228-03 (Prokaryotes > Bacteria > Alphaproteobacteria > Brevundimonas)
Derived from the reference map by orthology, which does not show that the pathway is active here.
Class: Environmental Information Processing > Membrane transport

Interactions and regulation (reference wiring, genes placed by orthology):
Key: -> activation, -| inhibition, => induced expression, =| repressed expression, --- binding, -+- dissociation, ..> indirect effect, -/- lost interaction, ... state change.
Orthophosphate is linked to the complex of HZ989_07765 [pstB] + pstA + pstC + HZ989_00605 [pstS] (relation type not given)
Orthophosphoric monoester is linked to the complex of phnC + phnE + phnD (relation type not given)
Capsular polysaccharide is linked to the complex of HZ989_03945 [kpsM] + HZ989_03955 [kpsT] + HZ989_03950 [kpsE] (relation type not given)
Molybdate is linked to the complex of HZ989_01965 [modC] + modB + modA (relation type not given)
L-Amino acid is linked to HZ989_09755 [aapJ] (relation type not given)
Lipoprotein is linked to the complex of HZ989_04805 [lolD]/HZ989_09990 [lolD] + HZ989_04810 [lolC_E_F]/HZ989_09985 [lolC_E_F] (relation type not given)
Lipopolysaccharide is linked to the complex of lptB + lptG + HZ989_11950 [lptF] (relation type not given)
Heme is linked to the complex of ccmA + ccmB + ccsA (relation type not given)
D-Methionine is linked to the complex of HZ989_10365 [metN] + HZ989_10360 [metI] + HZ989_10355 [metQ] (relation type not given)
Phospholipid is linked to the complex of HZ989_12355 [mlaF] + HZ989_12360 [mlaE] + HZ989_12350 [mlaD] (relation type not given)
Fe(III)hydroxamate is linked to HZ989_05210 [fhuC] (relation type not given)

Genes:
modA (HZ989_01950): molybdate ABC transporter substrate-binding protein [K02020]
modB (HZ989_01960): molybdate ABC transporter permease subunit [K02018]
HZ989_01965: ATP-binding cassette domain-containing protein [K02017; EC 7.3.2.5]
HZ989_12350: MCE family protein [K02067]
HZ989_12360: ABC transporter permease [K02066]
HZ989_12355: ABC transporter ATP-binding protein [K02065]
HZ989_00605: substrate-binding domain-containing protein [K02040]
pstC (HZ989_07755): phosphate ABC transporter permease subunit PstC [K02037]
pstA (HZ989_07760): phosphate ABC transporter permease PstA [K02038]
HZ989_07765: phosphate ABC transporter ATP-binding protein [K02036; EC 7.3.2.1]
phnD (HZ989_00615): phosphate/phosphite/phosphonate ABC transporter substrate-binding protein [K02044]
phnE (HZ989_00610): phosphonate ABC transporter, permease protein PhnE [K02042]
phnC (HZ989_00620): phosphonate ABC transporter ATP-binding protein [K02041; EC 7.3.2.2]
HZ989_09755: amino acid ABC transporter substrate-binding protein [K09969]
HZ989_10355: MetQ/NlpA family ABC transporter substrate-binding protein [K02073]
HZ989_10360: ABC transporter permease [K02072]
HZ989_10365: ATP-binding cassette domain-containing protein [K02071]
HZ989_05210: ABC transporter ATP-binding protein [K10829; EC 7.2.2.16]
HZ989_03950: chain-length determining protein [K10107]
HZ989_03945: ABC transporter permease [K09688]
HZ989_03955: ABC transporter ATP-binding protein [K09689; EC 7.6.2.12]
HZ989_04810: ABC transporter permease [K09808]
HZ989_09985: lipoprotein-releasing ABC transporter permease subunit [K09808]
HZ989_04805: ABC transporter ATP-binding protein [K09810; EC 7.6.2.-]
HZ989_09990: ABC transporter ATP-binding protein [K09810; EC 7.6.2.-]
ccmD (HZ989_03370): heme exporter protein CcmD [K02196]
ccsA (HZ989_03365): cytochrome c biogenesis protein CcsA [K02195]
ccmB (HZ989_00870): heme exporter protein CcmB [K02194]
ccmA (HZ989_00865): heme ABC exporter ATP-binding protein CcmA [K02193; EC 7.6.2.5]
HZ989_11950: LptF/LptG family permease [K07091]
lptG (HZ989_11955): LPS export ABC transporter permease LptG [K11720]
lptB (HZ989_04270): LPS export ABC transporter ATP-binding protein [K06861; EC 7.5.2.5]
HZ989_01520: ABC transporter permease [K09811]
HZ989_01515: ATP-binding cassette domain-containing protein [K09812]
HZ989_09405: ABC transporter ATP-binding protein [K11085; EC 7.5.2.6]
HZ989_08940: ABC transporter ATP-binding protein/permease [K24821]
